One subsystem of EMBL GEMs Flavobacterium xueshanense CGMCC 1 9227, a genome-scale metabolic model of Flavobacterium xueshanense CGMCC 1 9227: 19 reactions and 12 genes.
The model file names no subsystems; reactions are grouped by the subsystem or pathway that their identifiers have in BiGG, VMH, KEGG or MetaCyc, so a group may be only a fragment of its pathway.

reaction | equation | compartment | EC | gene rule | PMID
Homoserine O trans acetylase | Acetyl-CoA + L-Homoserine ⇌ CoA + O Acetyl L homoserine | cytosol | 2.3.1.31 | - | -
O acetylhomoserine  thiol  lyase | Hydrogen sulfide + O Acetyl L homoserine → Acetate + H+ + L-Homocysteine | cytosol | 2.5.1.49 | WP_091203461.1 | -
Adenosylhomocysteinase | S-Adenosyl-L-homocysteine + H2O ⇌ Adenosine + L-Homocysteine | cytosol | 3.3.1.1 | WP_091203022.1 | -
Cystathionine beta synthase | L-Homocysteine + L-Serine → L-Cystathionine + H2O | cytosol | 4.2.1.22 | WP_091202340.1 or WP_091205604.1 | -
Cystathionine g lyase | L-Cystathionine + H2O → 2-Oxobutanoate + L-Cysteine + Ammonium | cytosol | 4.4.1.1 | WP_091203461.1 | -
Metb1 | L-Cysteine + O Acetyl L homoserine → Acetate + L-Cystathionine + H+ | cytosol | 2.5.1.48 | WP_091203461.1 | -
O-succinylhomoserine lyase (L-cysteine) | L-Cysteine + O-Succinyl-L-homoserine → L-Cystathionine + H+ + Succinate | cytosol | 2.5.1.48 | WP_091203461.1 or (WP_091203461.1 and WP_091204241.1) | -
Methionine synthase | 5-Methyltetrahydrofolate + L-Homocysteine → H+ + L-Methionine + 5,6,7,8-Tetrahydrofolate | cytosol | 2.1.1.13 | WP_091204223.1 | -
Methionine adenosyltransferase | ATP + H2O + L-Methionine → S-Adenosyl-L-methionine + Phosphate + Diphosphate | cytosol | 2.5.1.6 | WP_091204244.1 | -
Cytosine 5 methyltransferase | S-Adenosyl-L-methionine + Cytosine ⇌ S-Adenosyl-L-homocysteine + H+ + 5-Methylcytosine | cytosol | 2.1.1.37 | - | -
Methionine g lyase | H2O + L-Methionine → 2-Oxobutanoate + Ammonium + Methanethiol | cytosol | 4.4.1.11 | WP_091204241.1 | -
Methionine oxidation (spontaneous) | Hydrogen peroxide + L-Methionine → H2O + L-Methionine Sulfoxide | cytosol | - | none (spontaneous) | -
L-methionine-S-oxide reductase | L-Methionine Sulfoxide + Reduced thioredoxin → H2O + L-Methionine + Oxidized thioredoxin | cytosol | 1.8.4.14 | WP_091206645.1 or (WP_073352222.1 and WP_091206645.1) or (WP_091203124.1 and WP_091206645.1) | -
Methionine oxidation 2 (spontaneous) | Hydrogen peroxide + L-Methionine → H2O + L-methionine-R-sulfoxide | cytosol | - | none (spontaneous) | -
L-methionine-R-sulfoxide reductase | L-methionine-R-sulfoxide + Reduced thioredoxin → H2O + L-Methionine + Oxidized thioredoxin | cytosol | 1.8.4.14 | WP_091205843.1 or WP_091206645.1 or (WP_073352222.1 and WP_091205028.1) or (WP_091203124.1 and WP_091205028.1) or (WP_091203124.1 and WP_091205843.1) | -
METS | 5-Methyltetrahydrofolate + L-Homocysteine → L-Methionine + 5,6,7,8-Tetrahydrofolate | cytosol | 2.1.1.13 | WP_091204223.1 | -
Homoserine O-succinyltransferase | L-Homoserine + Succinyl-CoA → CoA + O-Succinyl-L-homoserine | cytosol | 2.3.1.46 | - | -
O-succinylhomoserine lyase (H2S) | Hydrogen sulfide + O-Succinyl-L-homoserine → H+ + L-Homocysteine + Succinate | cytosol | 2.5.1.48 | WP_091203461.1 | -
O succinylhomoserine lyase  elimination   reversible | H2O + O-Succinyl-L-homoserine → 2-Oxobutanoate + H+ + Ammonium + Succinate | cytosol | 4.2.99.9 | WP_091203461.1 or (WP_091203461.1 and WP_091204241.1) | -

Genes: WP_091203022.1, WP_091203461.1, WP_091202340.1, WP_091205604.1, WP_091204244.1, WP_091204241.1, WP_091204223.1, WP_091206645.1, WP_073352222.1, WP_091203124.1, WP_091205843.1, WP_091205028.1

Subsystem: Methionine Metabolism